Polypeptide chain elongation in Madurella mycetomatis

Class: Protein biosynthesis. Proteins placed by automatic annotation (unreviewed entries).

Member. Genes: MMYC01_209947 (A0A175VSP3)
  ATP + H2O = ADP + phosphate + H(+) [RHEA:13065]
